Organism: Urinicoccus massiliensis. Proteins placed by automatic annotation (unreviewed entries).

Other members. Genes: NCTC13150_01241 (A0A8H2QSB0), phbC (NCTC13150_01240, A0A8H2QTA9)

Pathway: poly-(R)-3-hydroxybutanoate biosynthesis (biopolymer metabolism) in Urinicoccus massiliensis.
